AGORA2 Bacteroides thetaiotaomicron ERR1022413: CoA synthesis
Organism: Bacteroides thetaiotaomicron ERR1022413
10 reactions and 8 genes.

reaction | equation | compartment | EC | gene rule | PMID
ACPS1: acyl-carrier protein synthase | apoprotein + CoA => acyl carrier protein + H+ + adenosine 3,5-bismonophosphate(4-) | cytosol | 2.7.8.7 | - | -
MOHMT: 3-methyl-2-oxobutanoate hydroxymethyltransferase | 3-methyl-2-oxobutanoate + H2O + 5,10-Methylenetetrahydrofolate => 2-Dehydropantoate + 5,6,7,8-Tetrahydrofolate | cytosol | 2.1.2.11 | ERR1022413.contigs.RAST.CDS.4062 | -
DPRr: 2 dehydropantoate 2 reductase | 2-Dehydropantoate + H+ + NADPH <=> NADP+ + (R)-Pantoate | cytosol | 1.1.1.169 | ERR1022413.contigs.RAST.CDS.4477 or ERR1022413.contigs.RAST.CDS.3398 | -
PANTS: pantothenate synthase | beta-alanine + ATP + (R)-Pantoate => AMP + H+ + (R)-Pantothenate + Diphosphate | cytosol | 6.3.2.1 | ERR1022413.contigs.RAST.CDS.2229 | -
PNTK: Pantothenate Kinase | ATP + (R)-Pantothenate => D-4-Phosphopantothenate + ADP + H+ | cytosol | 2.7.1.33 | ERR1022413.contigs.RAST.CDS.2294 | -
PPNCL3: Phosphopantothenate-Cysteine Ligase | D-4-Phosphopantothenate + ATP + L-cysteine => N-((R)-4-Phosphopantothenoyl)-L-cysteine + AMP + H+ + Diphosphate | cytosol | 6.3.2.-, 6.3.2.5 | ERR1022413.contigs.RAST.CDS.2978 | -
PPCDC: Phosphopantothenoylcysteine Decarboxylase | N-((R)-4-Phosphopantothenoyl)-L-cysteine + H+ => CO2 + Pantetheine 4-phosphate | cytosol | 4.1.1.36 | ERR1022413.contigs.RAST.CDS.2978 and ERR1022413.contigs.RAST.CDS.2978 | -
PTPAT: Phosphopantetheine Adenylyltransferase (Ec 2.7.7.3) | ATP + H+ + Pantetheine 4-phosphate => Dephospho-CoA + Diphosphate | cytosol | - | ERR1022413.contigs.RAST.CDS.3474 | -
DPCOAK: Dephospho Coenzyme A Kinase | ATP + Dephospho-CoA => ADP + CoA + H+ | cytosol | 2.7.1.24 | ERR1022413.contigs.RAST.CDS.766 | -
r0671: (R)-4-Phosphopantothenate:L-Cysteine Ligase Ec:6.3.2.5 | D-4-Phosphopantothenate + CTP + L-cysteine => N-((R)-4-Phosphopantothenoyl)-L-cysteine + CMP + H+ + Diphosphate | cytosol | 6.3.2.5 | ERR1022413.contigs.RAST.CDS.2978 | -